Glycolysis / Gluconeogenesis - Fructilactobacillus sanfranciscensis
KEGG pathway lsn00010
Organism: Fructilactobacillus sanfranciscensis (Prokaryotes > Bacteria > Bacilli > Fructilactobacillus)
The steps and any description are KEGG's general ones. This genome's genes are matched to them by orthology.
Class: Metabolism > Carbohydrate metabolism

Glycolysis, core module involving three-carbon compounds (module M00002, complete in this genome)
1. Glycerone phosphate <=> D-Glyceraldehyde 3-phosphate. D-Glyceraldehyde 3-phosphate <=> Glycerone phosphate (R01015, EC 5.3.1.1). Catalysed by triosephosphate isomerase (TIM): tpiA (LSA_05290).
2. D-Glyceraldehyde 3-phosphate <=> 3-Phospho-D-glyceroyl phosphate. D-Glyceraldehyde 3-phosphate + Orthophosphate + NAD+ <=> 3-Phospho-D-glyceroyl phosphate + NADH + H+ (R01061, EC 1.2.1.12). Catalysed by glyceraldehyde 3-phosphate dehydrogenase (phosphorylating): gap (LSA_05270).
3. 3-Phospho-D-glyceroyl phosphate <=> 3-Phospho-D-glycerate. ATP + 3-Phospho-D-glycerate <=> ADP + 3-Phospho-D-glyceroyl phosphate (R01512, EC 2.7.2.3). Catalysed by phosphoglycerate kinase: pgk (LSA_05280).
4. 3-Phospho-D-glycerate <=> 2-Phospho-D-glycerate. 2-Phospho-D-glycerate <=> 3-Phospho-D-glycerate (R01518, EC 5.4.2.11). Catalysed by 2,3-bisphosphoglycerate-dependent phosphoglycerate mutase: gpmA1 (LSA_04440), gpmA2 (LSA_03840).
5. 2-Phospho-D-glycerate <=> Phosphoenolpyruvate. 2-Phospho-D-glycerate <=> Phosphoenolpyruvate + H2O (R00658, EC 4.2.1.11). Catalysed by enolase 1/2/3: eno (LSA_05300).
6. Phosphoenolpyruvate => Pyruvate. ATP + Pyruvate <=> ADP + Phosphoenolpyruvate (R00200, EC 2.7.1.40). Catalysed by pyruvate kinase: pyk (LSA_07670).

Glycolysis (Embden-Meyerhof pathway), glucose => pyruvate (module M00001, partly present)
1. alpha-D-Glucose => alpha-D-Glucose 6-phosphate. ATP + alpha-D-Glucose <=> ADP + alpha-D-Glucose 6-phosphate (R01786, EC 2.7.1.2). Catalysed by glucokinase: glcK (LSA_06460).
2. alpha-D-Glucose 6-phosphate <=> D-Fructose 6-phosphate (R13199, EC 5.3.1.9). Catalysed by glucose-6-phosphate isomerase: pgi (LSA_05790).
3. D-Fructose 6-phosphate => D-Fructose 1,6-bisphosphate. Reaction R00756 or R05805. No gene is listed for this step.
4. D-Fructose 1,6-bisphosphate <=> Glycerone phosphate + D-Glyceraldehyde 3-phosphate. Reaction R01068. No gene is listed for this step.
5. Glycerone phosphate <=> D-Glyceraldehyde 3-phosphate. Reaction R01015 (tpiA), as in step 1 of module M00002.
6. D-Glyceraldehyde 3-phosphate <=> 3-Phospho-D-glyceroyl phosphate. Reaction R01061 (gap), as in step 2 of module M00002.
7. 3-Phospho-D-glyceroyl phosphate <=> 3-Phospho-D-glycerate. Reaction R01512 (pgk), as in step 3 of module M00002.
8. 3-Phospho-D-glycerate <=> 2-Phospho-D-glycerate. Reaction R01518 (gpmA1, gpmA2), as in step 4 of module M00002.
9. 2-Phospho-D-glycerate <=> Phosphoenolpyruvate. Reaction R00658 (eno), as in step 5 of module M00002.
10. Phosphoenolpyruvate => Pyruvate. Reaction R00200 (pyk), as in step 6 of module M00002.

Further reactions
  alpha-D-Glucose <=> beta-D-Glucose (R01602, EC 5.1.3.3). Catalysed by aldose 1-epimerase: LSA_01520.
  beta-D-Glucose => beta-D-Glucose 6-phosphate. ATP + beta-D-Glucose <=> ADP + beta-D-Glucose 6-phosphate (R01600, EC 2.7.1.2). Catalysed by glucokinase: glcK.
  alpha-D-Glucose 6-phosphate <=> beta-D-Glucose 6-phosphate (R02739, EC 5.3.1.9). Catalysed by glucose-6-phosphate isomerase: pgi.
  alpha-D-Glucose 6-phosphate <=> beta-D-Fructose 6-phosphate (R02740, EC 5.3.1.9). Catalysed by glucose-6-phosphate isomerase: pgi.
  (S)-Lactate <=> Pyruvate. (S)-Lactate + NAD+ <=> Pyruvate + NADH + H+ (R00703, EC 1.1.1.27). Catalysed by L-lactate dehydrogenase: LSA_04670, ldh (LSA_11450), ldh (LSA_13040).
  Ethanol <=> Acetaldehyde. Ethanol + NAD+ <=> Acetaldehyde + NADH + H+ (R00754, EC 1.1.1.1). Catalysed by acetaldehyde dehydrogenase / alcohol dehydrogenase: adh2 (LSA_02080); alcohol dehydrogenase, propanol-preferring: adhA (LSA_12190).
  D-Glucose 1-phosphate <=> alpha-D-Glucose 6-phosphate (R00959, EC 5.4.2.2). Catalysed by phosphoglucomutase: pgcA (LSA_12330).

Modules complete in this genome
  Glycolysis, core module involving three-carbon compounds (M00002)
